Isoprenoid biosynthesis in Roseivivax marinus TCYB24

Genome GCF_022410435.1 (Alphaproteobacteria); 11 of 18 orthologous groups present.

- GlpA, Glycerol-3-phosphate dehydrogenase (COG0578; EC 1.1.5.3): LVO79_RS09215 (WP_240091850.1, 529 aa), LVO79_RS15140 (WP_043844826.1, 534 aa)
  a quinone + sn-glycerol 3-phosphate = dihydroxyacetone phosphate + a quinol
- GpsA, Glycerol-3-phosphate dehydrogenase (COG0240; EC 1.1.1.94): LVO79_RS08175 (WP_240094109.1, 347 aa)
  (1) sn-glycerol 3-phosphate + NAD(+) = dihydroxyacetone phosphate + NADH + H(+). (2) sn-glycerol 3-phosphate + NADP(+) = dihydroxyacetone phosphate + NADPH + H(+)
- Idi, Isopentenyldiphosphate isomerase (COG1443; EC 5.3.3.2): LVO79_RS15105 (WP_240092559.1, 176 aa)
  isopentenyl diphosphate = dimethylallyl diphosphate
- LldD, Isopentenyl-diphosphate delta-isomerase (COG1304; EC 5.3.3.2): LVO79_RS02520 (WP_240093268.1, 389 aa), LVO79_RS11715 (WP_240092150.1, 393 aa), LVO79_RS19735 (WP_240094224.1, 379 aa)
  isopentenyl diphosphate = dimethylallyl diphosphate
- Dxr, 1-deoxy-D-xylulose 5-phosphate reductoisomerase (COG0743; EC 1.1.1.267): LVO79_RS08930 (WP_240094037.1, 391 aa)
  2-C-methyl-D-erythritol 4-phosphate + NADP(+) = 1-deoxy-D-xylulose 5-phosphate + NADPH + H(+)
- IspA, Geranylgeranyl pyrophosphate synthase (COG0142; EC 2.5.1.10): LVO79_RS01200 (WP_240093092.1, 335 aa), LVO79_RS14910 (WP_240092537.1, 288 aa), LVO79_RS17405 (WP_240092862.1, 291 aa)
  isopentenyl diphosphate + (2E)-geranyl diphosphate = (2E,6E)-farnesyl diphosphate + diphosphate
- IspD, 2-C-methyl-D-erythritol 4-phosphate cytidylyltransferase (COG1211; EC 2.7.7.60): LVO79_RS07890 (WP_240093915.1, 227 aa)
  2-C-methyl-D-erythritol 4-phosphate + CTP + H(+) = 4-CDP-2-C-methyl-D-erythritol + diphosphate
- IspE, 4-diphosphocytidyl-2-C-methyl-D-erythritol 2-phosphate synthase (COG1947; EC 2.7.1.148): LVO79_RS01195 (WP_240093091.1, 285 aa)
  4-CDP-2-C-methyl-D-erythritol + ATP = 4-CDP-2-C-methyl-D-erythritol 2-phosphate + ADP + H(+)
- IspF, 2-C-methyl-D-erythritol 2,4-cyclodiphosphate synthase (COG0245; EC 4.6.1.12): LVO79_RS07885 (WP_043841291.1, 159 aa)
  4-CDP-2-C-methyl-D-erythritol 2-phosphate = 2-C-methyl-D-erythritol 2,4-cyclic diphosphate + CMP
- IspG, 4-hydroxy-3-methylbut-2-enyl diphosphate synthase IspG/GcpE (COG0821; EC 1.17.7.1;EC 1.17.7.3): LVO79_RS06615 (WP_240093757.1, 377 aa)
  (2E)-4-hydroxy-3-methylbut-2-enyl diphosphate + 2 oxidized [2Fe-2S]-[ferredoxin] + H2O = 2-C-methyl-D-erythritol 2,4-cyclic diphosphate + 2 reduced [2Fe-2S]-[ferredoxin] + H(+); (2E)-4-hydroxy-3-methylbut-2-enyl diphosphate + oxidized [flavodoxin] + H2O + 2 H(+) = 2-C-methyl-D-erythritol 2,4-cyclic diphosphate + reduced [flavodoxin]
- IspH, 4-Hydroxy-3-methylbut-2-enyl diphosphate reductase IspH (COG0761; EC 1.17.7.4): LVO79_RS17730 (WP_043845160.1, 316 aa)
  (1) isopentenyl diphosphate + 2 oxidized [2Fe-2S]-[ferredoxin] + H2O = (2E)-4-hydroxy-3-methylbut-2-enyl diphosphate + 2 reduced [2Fe-2S]-[ferredoxin] + 2 H(+). (2) dimethylallyl diphosphate + 2 oxidized [2Fe-2S]-[ferredoxin] + H2O = (2E)-4-hydroxy-3-methylbut-2-enyl diphosphate + 2 reduced [2Fe-2S]-[ferredoxin] + 2 H(+)
Not found in this genome: DAK1 (COG2376), GldA (COG0371), PksG (COG3425), HMG1 (COG1257), ERG12 (COG1577), ERG8 (COG3890), MVD1 (COG3407)
